# alpha-Linolenic acid metabolism - Glycine max (soybean)
KEGG pathway gmx00592
Organism: Glycine max (soybean) (Eukaryotes > Plants > Eudicots > Pea family)
The steps and any description are KEGG's general ones. This genome's genes are matched to them by orthology.
Class: Metabolism > Lipid metabolism

[Jasmonic acid biosynthesis (module M00113, complete in this genome)]
Step 1: (9Z,12Z,15Z)-Octadecatrienoic acid => 13(S)-HPOT. (9Z,12Z,15Z)-Octadecatrienoic acid + Oxygen <=> 13(S)-HPOT (R07869, EC 1.13.11.12). Catalysed by lipoxygenase: 100782277, 100785480, 100786646, 100787202, 100791000, 100793614, 100793997, 100794837, 100795276, 100797626, 100797946, 100800065, 100809699, 100810270, 100811820, 100814410, 106794093.
Step 2: 13(S)-HPOT => (9Z,15Z)-(13S)-12,13-Epoxyoctadeca-9,11,15-trienoic acid. 13(S)-HPOT <=> (9Z,15Z)-(13S)-12,13-Epoxyoctadeca-9,11,15-trienoic acid + H2O (R07863, EC 4.2.1.92). Catalysed by hydroperoxide dehydratase: AOS1 (100037481), AOS2 (100037482), CYP74A1 (100801764), 100807192, 100810890.
Step 3: (9Z,15Z)-(13S)-12,13-Epoxyoctadeca-9,11,15-trienoic acid <=> (9S,13S,15Z)-12-Oxophyto-10,15-dienoate (R03402, EC 5.3.99.6). Catalysed by allene oxide cyclase: AOC1 (100775373), AOC3 (100795498), 100800036, AOC5 (100803536), AOC4 (100803666), AOC6 (100805194).
Step 4: (9S,13S,15Z)-12-Oxophyto-10,15-dienoate => (9S,13S,15Z)-12-Oxo-10,11-dihydrophyto-15-enoate. (9S,13S,15Z)-12-Oxo-10,11-dihydrophyto-15-enoate + NADP+ <=> (9S,13S,15Z)-12-Oxophyto-10,15-dienoate + NADPH + H+ (R03401, EC 1.3.1.42). Catalysed by 12-oxophytodienoic acid reductase: 100790284, 100791440, 100796226, 100796758, 100797662, 100801998, 100803381, 100803581, 100810271, 100816003, 100817099, 100818208.
Step 5: (9S,13S,15Z)-12-Oxo-10,11-dihydrophyto-15-enoate => OPC8-CoA. Reaction R07887. No gene is listed for this step.
Step 6: OPC8-CoA => trans-2-Enoyl-OPC8-CoA. OPC8-CoA + FAD <=> trans-2-Enoyl-OPC8-CoA + FADH2 (R07888, EC 1.3.3.6). Catalysed by acyl-CoA oxidase: 100125585, 100777033, 100780811, 100784451, 100790627, 100799226, 100802115, 100810829, ACX1;1 (547625), ACX1;2 (547626).
Step 7: trans-2-Enoyl-OPC8-CoA => 3-Oxo-OPC8-CoA. 3-Hydroxy-OPC8-CoA <=> trans-2-Enoyl-OPC8-CoA + H2O (R07889, EC 4.2.1.17). Catalysed by enoyl-CoA hydratase/3-hydroxyacyl-CoA dehydrogenase: 100170754, 100777319, 100780325, 100798079, 100813542. Alternatively: 3-Hydroxy-OPC8-CoA + NAD+ <=> 3-Oxo-OPC8-CoA + NADH + H+ (R07890, EC 1.1.1.211, 1.1.1.35). Catalysed by enoyl-CoA hydratase/3-hydroxyacyl-CoA dehydrogenase: 100170754, 100777319, 100780325, 100798079, 100813542.
Step 8: 3-Oxo-OPC8-CoA => OPC6-CoA. OPC6-CoA + Acetyl-CoA <=> CoA + 3-Oxo-OPC8-CoA (R07891, EC 2.3.1.16). Catalysed by acetyl-CoA acyltransferase 1: 100170734, 100789930, 100807194, 547735.
Step 9: OPC6-CoA => trans-2-Enoyl-OPC6-CoA. OPC6-CoA + FAD <=> trans-2-Enoyl-OPC6-CoA + FADH2 (R07892, EC 1.3.3.6). Catalysed by acyl-CoA oxidase: 100125585, 100777033, 100780811, 100784451, 100790627, 100799226, 100802115, 100810829, ACX1;1, ACX1;2.
Step 10: trans-2-Enoyl-OPC6-CoA => 3-Oxo-OPC6-CoA. 3-Hydroxy-OPC6-CoA <=> trans-2-Enoyl-OPC6-CoA + H2O (R07893, EC 4.2.1.17). Catalysed by enoyl-CoA hydratase/3-hydroxyacyl-CoA dehydrogenase: 100170754, 100777319, 100780325, 100798079, 100813542. Alternatively: 3-Hydroxy-OPC6-CoA + NAD+ <=> 3-Oxo-OPC6-CoA + NADH + H+ (R07894, EC 1.1.1.211, 1.1.1.35). Catalysed by enoyl-CoA hydratase/3-hydroxyacyl-CoA dehydrogenase: 100170754, 100777319, 100780325, 100798079, 100813542.
Step 11: 3-Oxo-OPC6-CoA => OPC4-CoA. OPC4-CoA + Acetyl-CoA <=> CoA + 3-Oxo-OPC6-CoA (R07895, EC 2.3.1.16). Catalysed by acetyl-CoA acyltransferase 1: 100170734, 100789930, 100807194, 547735.
Step 12: OPC4-CoA => trans-2-Enoyl-OPC4-CoA. OPC4-CoA + FAD <=> trans-2-Enoyl-OPC4-CoA + FADH2 (R07896, EC 1.3.3.6). Catalysed by acyl-CoA oxidase: 100125585, 100777033, 100780811, 100784451, 100790627, 100799226, 100802115, 100810829, ACX1;1, ACX1;2.
Step 13: trans-2-Enoyl-OPC4-CoA => 3-Oxo-OPC4-CoA. 3-Hydroxy-OPC4-CoA <=> trans-2-Enoyl-OPC4-CoA + H2O (R07897, EC 4.2.1.17). Catalysed by enoyl-CoA hydratase/3-hydroxyacyl-CoA dehydrogenase: 100170754, 100777319, 100780325, 100798079, 100813542. Alternatively: 3-Hydroxy-OPC4-CoA + NAD+ <=> 3-Oxo-OPC4-CoA + NADH + H+ (R07898, EC 1.1.1.211, 1.1.1.35). Catalysed by enoyl-CoA hydratase/3-hydroxyacyl-CoA dehydrogenase: 100170754, 100777319, 100780325, 100798079, 100813542.
Step 14: 3-Oxo-OPC4-CoA => (+)-7-Isojasmonic acid CoA. (+)-7-Isojasmonic acid CoA + Acetyl-CoA <=> CoA + 3-Oxo-OPC4-CoA (R07899, EC 2.3.1.16). Catalysed by acetyl-CoA acyltransferase 1: 100170734, 100789930, 100807194, 547735.
Step 15: (+)-7-Isojasmonic acid CoA => (+)-7-Isojasmonic acid. Reaction R07902. No gene is listed for this step.

[Further reactions]
- (9Z,12Z,15Z)-Octadecatrienoic acid => 9(S)-HPOT. (9Z,12Z,15Z)-Octadecatrienoic acid + Oxygen <=> 9(S)-HPOT (R07864, EC 1.13.11.12). Catalysed by lipoxygenase: 100782277, 100785480, 100786646, 100787202, 100791000, 100793614, 100793997, 100794837, 100795276, 100797626, 100797946, 100800065, 100809699, 100810270, 100811820, 100814410, 106794093.
- 9(S)-HPOT => 9,10-EOT. 9(S)-HPOT <=> 9,10-EOT + H2O (R07865, EC 4.2.1.92). Catalysed by hydroperoxide dehydratase: AOS1, AOS2, CYP74A1, 100807192, 100810890.
- 9(S)-HPOT => 3,6-Nonadienal + 9-Oxononanoic acid. 9(S)-HPOT <=> 9-Oxononanoic acid + 3,6-Nonadienal (R07868). Catalysed by hydroperoxide lyase: 100784395.
- (9Z,12Z,15Z)-Octadecatrienoic acid => 2(R)-HPOT. (9Z,12Z,15Z)-Octadecatrienoic acid + Oxygen <=> 2(R)-HPOT (R12775, EC 1.13.11.92). Catalysed by fatty acid alpha-dioxygenase: 100794600, 100797235, 100817200.
- 13(S)-HPOT => 3-Hexenal + 12-Oxo-9(Z)-dodecenoic acid. 13(S)-HPOT <=> 12-Oxo-9(Z)-dodecenoic acid + 3-Hexenal (R07870). Catalysed by hydroperoxide lyase: 100784395.
- 3-Hexenal => 3-Hexenol. 3-Hexenal + NADH + H+ <=> 3-Hexenol + NAD+ (R10783, EC 1.1.1.1). Catalysed by alcohol dehydrogenase class-P: 100775490, 100783318, ADH2 (100783858), 100785720, 100787307, 100792487, 100800668, 100801918, 100815166, 100819896, 100819938, 547658.
- 9-Hydroxy-12-oxo-10(E),15(Z)-octadecadienoic acid => 9-Hydroxy-12-oxo-15(Z)-octadecenoic acid. 9-Hydroxy-12-oxo-10(E),15(Z)-octadecadienoic acid + NADPH + H+ <=> 9-Hydroxy-12-oxo-15(Z)-octadecenoic acid + NADP+ (R12141, EC 1.3.1.-). Catalysed by chloroplastic oxoene reductase: 100790762.
- (-)-Jasmonic acid => Methyl jasmonate. S-Adenosyl-L-methionine + (-)-Jasmonic acid <=> S-Adenosyl-L-homocysteine + Methyl jasmonate (R05759, EC 2.1.1.141). Catalysed by jasmonate O-methyltransferase: 100776956, 100819585.
- Phosphatidylcholine => (9Z,12Z,15Z)-Octadecatrienoic acid. Phosphatidylcholine + H2O <=> 1-Acyl-sn-glycero-3-phosphocholine + (9Z,12Z,15Z)-Octadecatrienoic acid (R07859, EC 3.1.1.4). Catalysed by secretory phospholipase A2: 100500260, 100787294, 100797904; TAG lipase / steryl ester hydrolase / phospholipase A2 / LPA acyltransferase: SDP1-4 (100791261), SDP1 (100807526), SDP1-3 (100816093), SDP1-1 (100817268).
- Phosphatidylcholine => (9Z,12Z,15Z)-Octadecatrienoic acid. Phosphatidylcholine + H2O <=> 2-Acyl-sn-glycero-3-phosphocholine + (9Z,12Z,15Z)-Octadecatrienoic acid (R07860, EC 3.1.1.32). Catalysed by phospholipase A1: 100800549, 100801635, 100816744, 100817287, 100817820, 106798329; phospholipase A1: 100777083, 100795022, 100797043.

[Modules complete in this genome]
- Jasmonic acid biosynthesis (M00113)
